Organism: Plenodomus tracheiphilus IPT5. Proteins placed by automatic annotation (unreviewed entries).

Member. Genes: T440DRAFT_451935 (A0A6A7B2D3)
  ATP + H2O = ADP + phosphate + H(+) [RHEA:13065]
Other members. Genes: MEF1 (T440DRAFT_412303, A0A6A7BR09)

Pathway: polypeptide chain elongation (protein biosynthesis) in Plenodomus tracheiphilus IPT5.
